Organism: Soboliphyme baturini. Proteins placed by automatic annotation (unreviewed entries).

Sub-pathway: 5-amino-1-(5-phospho-D-ribosyl)imidazole-4-carboxamide from 5-amino-1-(5-phospho-D-ribosyl)imidazole-4-carboxylate
Step 2 of 2: adenylosuccinate lyase (EC 4.3.2.2). Genes: SBAD_LOCUS4281 (A0A183IKY5)
  (2S)-2-[5-amino-1-(5-phospho-beta-D-ribosyl)imidazole-4-carboxamido]succinate = 5-amino-1-(5-phospho-beta-D-ribosyl)imidazole-4-carboxamide + fumarate [RHEA:23920]
  N(6)-(1,2-dicarboxyethyl)-AMP = fumarate + AMP [RHEA:16853]

Not placed at a step:
Other members. Genes: SBAD_LOCUS6417 (A0A183IS20), SBAD_LOCUS9027 (A0A183IZH9)

Pathway: IMP biosynthesis via de novo pathway (purine metabolism) in Soboliphyme baturini.
